Polypeptide chain elongation in Vanilla planifolia

Class: Protein biosynthesis. Proteins placed by automatic annotation (unreviewed entries).

Other members. Genes: HPP92_021026 (A0A835PVW2), HPP92_018087 (A0A835ULY0)
